A KEGG organism pathway
Organism: Streptomyces solicamelliae (Prokaryotes > Bacteria > Actinomycetota > Streptomyces)
Genes are placed on KEGG's reference pathway by orthology. The organism may not use every step.

## Reaction sequence 1 (genes listed for only part of it)
1. L-Lysine => 5-Aminopentanamide. L-Lysine + Oxygen <=> 5-Aminopentanamide + CO2 + H2O (R00449, EC 1.13.12.2). Catalysed by lysine 2-monooxygenase: ABZO31_04800.
2. 5-Aminopentanamide => 5-Aminopentanoate. 5-Aminopentanamide + H2O <=> 5-Aminopentanoate + Ammonia (R02273, EC 3.5.1.30). Catalysed by 5-aminopentanamidase: ABZO31_04805.
3. 5-Aminopentanoate <=> 5-Oxopentanoate. 5-Aminopentanoate + 2-Oxoglutarate <=> 5-Oxopentanoate + L-Glutamate (R02274, EC 2.6.1.48). Catalysed by 4-aminobutyrate aminotransferase / (S)-3-amino-2-methylpropionate transaminase / 5-aminovalerate transaminase: gabT (ABZO31_24555).
4. 5-Oxopentanoate <=> Glutarate. 5-Oxopentanoate + NAD+ + H2O <=> Glutarate + NADH + H+ (R02401, EC 1.2.1.20). Catalysed by succinate-semialdehyde dehydrogenase / glutarate-semialdehyde dehydrogenase: ABZO31_01785, ABZO31_20160, ABZO31_31280.
5. Glutarate + 2-Oxoglutarate => (S)-2-Hydroxyglutarate + Succinate. Reaction R12216. No gene is listed for this step.
6. (S)-2-Hydroxyglutarate => 2-Oxoglutarate. (S)-2-Hydroxyglutarate + Quinone <=> 2-Oxoglutarate + Hydroquinone (R12217, EC 1.1.5.13). Catalysed by (S)-2-hydroxyglutarate dehydrogenase: lhgO (ABZO31_15685).
7. From the product of step 4: Glutarate => Glutaryl-CoA. Reaction R13035. No gene is listed for this step.
8. Glutaryl-CoA => Crotonoyl-CoA. Glutaryl-CoA + Electron-transferring flavoprotein <=> Crotonoyl-CoA + Reduced electron-transferring flavoprotein + CO2 (R02488, EC 1.3.8.6). Catalysed by glutaryl-CoA dehydrogenase: ABZO31_02080, ABZO31_06340.
9. Crotonoyl-CoA => (S)-3-Hydroxybutanoyl-CoA. (S)-3-Hydroxybutanoyl-CoA <=> Crotonoyl-CoA + H2O (R03026, EC 4.2.1.17). Catalysed by enoyl-CoA hydratase: ABZO31_23495; 3-hydroxyacyl-CoA dehydrogenase / enoyl-CoA hydratase / 3-hydroxybutyryl-CoA epimerase: ABZO31_27855.
10. (S)-3-Hydroxybutanoyl-CoA <=> Acetoacetyl-CoA. (S)-3-Hydroxybutanoyl-CoA + NAD+ <=> Acetoacetyl-CoA + NADH + H+ (R01975, EC 1.1.1.35). Catalysed by 3-hydroxyacyl-CoA dehydrogenase / enoyl-CoA hydratase / 3-hydroxybutyryl-CoA epimerase: ABZO31_27855.
11. Acetoacetyl-CoA => Acetyl-CoA. 2 Acetyl-CoA <=> CoA + Acetoacetyl-CoA (R00238, EC 2.3.1.9). Catalysed by acetyl-CoA C-acetyltransferase: ABZO31_01585, ABZO31_13025, ABZO31_19095, ABZO31_23195, ABZO31_27850.

## Further reactions
  Enzyme N6-(dihydrolipoyl)lysine => Enzyme N6-(lipoyl)lysine. Enzyme N6-(dihydrolipoyl)lysine + NAD+ <=> Enzyme N6-(lipoyl)lysine + NADH + H+ (R07618, EC 1.8.1.4). Catalysed by dihydrolipoyl dehydrogenase: lpdA (ABZO31_08665), lpdA (ABZO31_16330).
  L-3-Aminobutyryl-CoA => Crotonoyl-CoA. L-3-Aminobutyryl-CoA <=> Crotonoyl-CoA + Ammonia (R03030, EC 4.3.1.14). Catalysed by 3-aminobutyryl-CoA ammonia-lyase: ABZO31_28810.
  4-Trimethylammoniobutanal => 4-Trimethylammoniobutanoate. 4-Trimethylammoniobutanal + NAD+ + H2O <=> 4-Trimethylammoniobutanoate + NADH + H+ (R03283, EC 1.2.1.3). Catalysed by aldehyde dehydrogenase (NAD+): ABZO31_02250, ABZO31_06065, ABZO31_09465, ABZO31_18400, ABZO31_20800.

This pathway is Lysine degradation - Streptomyces solicamelliae.
KEGG pathway ssoc00310
Class: Metabolism > Amino acid metabolism
